MapMan bin: Vesicle trafficking > post-Golgi trafficking > vesicle tethering > RAB-GTPase activities
Species: Zoysia japonica ssp. nagirizaki
Database: MapMan bin assignment (PLAZA 5.0)
Identifier: 22.3.4.1
Parent bin: Vesicle trafficking > post-Golgi trafficking > vesicle tethering
Child terms with annotated genes: Vesicle trafficking > post-Golgi trafficking > vesicle tethering > RAB-GTPase activities > A-class RAB GTPase (20); Vesicle trafficking > post-Golgi trafficking > vesicle tethering > RAB-GTPase activities > B-class RAB GTPase (1); Vesicle trafficking > post-Golgi trafficking > vesicle tethering > RAB-GTPase activities > C-class RAB GTPase (1); Vesicle trafficking > post-Golgi trafficking > vesicle tethering > RAB-GTPase activities > D-class RAB GTPase (4); Vesicle trafficking > post-Golgi trafficking > vesicle tethering > RAB-GTPase activities > E-class RAB GTPase (1); Vesicle trafficking > post-Golgi trafficking > vesicle tethering > RAB-GTPase activities > F-class RAB GTPase (2); Vesicle trafficking > post-Golgi trafficking > vesicle tethering > RAB-GTPase activities > G-class RAB GTPase (5); Vesicle trafficking > post-Golgi trafficking > vesicle tethering > RAB-GTPase activities > H-class RAB GTPase (3)

Vesicle trafficking > post-Golgi trafficking > vesicle tethering > RAB-GTPase activities > A-class RAB GTPase (20):
- Zjn_sc00033.1.g00640.1.am.mk
- Zjn_sc00078.1.g01200.1.sm.mkhc
- Zjn_sc00027.1.g00360.1.sm.mk
- Zjn_sc00012.1.g01460.1.am.mkhc
- Zjn_sc00003.1.g09830.1.sm.mkhc
- Zjn_sc00035.1.g00650.1.sm.mkhc
- Zjn_sc00012.1.g03840.1.sm.mkhc
- Zjn_sc00147.1.g00420.1.sm.mk
- Zjn_sc00122.1.g01010.1.am.mk
- Zjn_sc00014.1.g08910.1.sm.mkhc
- Zjn_sc00016.1.g00890.1.sm.mkhc
- Zjn_sc00018.1.g00120.1.sm.mkhc
- Zjn_sc00008.1.g07510.1.sm.mkhc
- Zjn_sc00044.1.g02910.1.am.mkhc
- Zjn_sc00029.1.g01470.1.am.mkhc
- Zjn_sc00027.1.g01700.1.am.mkhc
- Zjn_sc00009.1.g06660.1.sm.mkhc
- Zjn_sc00012.1.g00440.1.am.mk
- Zjn_sc00014.1.g09750.1.sm.mk
- Zjn_sc00013.1.g08840.1.am.mkhc

Vesicle trafficking > post-Golgi trafficking > vesicle tethering > RAB-GTPase activities > B-class RAB GTPase (1):
Zjn_sc00037.1.g02990.1.sm.mkhc

Vesicle trafficking > post-Golgi trafficking > vesicle tethering > RAB-GTPase activities > C-class RAB GTPase (1):
Zjn_sc00023.1.g07410.1.sm.mkhc

Vesicle trafficking > post-Golgi trafficking > vesicle tethering > RAB-GTPase activities > D-class RAB GTPase (4):
- Zjn_sc00021.1.g01050.1.sm.mkhc
- Zjn_sc00022.1.g06830.1.sm.mkhc
- Zjn_sc00056.1.g03960.1.sm.mkhc
- Zjn_sc00104.1.g00330.1.sm.mkhc

Vesicle trafficking > post-Golgi trafficking > vesicle tethering > RAB-GTPase activities > E-class RAB GTPase (1):
- Zjn_sc00012.1.g06400.1.sm.mkhc

Vesicle trafficking > post-Golgi trafficking > vesicle tethering > RAB-GTPase activities > F-class RAB GTPase (2):
Zjn_sc00003.1.g12150.1.am.mkhc, Zjn_sc00008.1.g02080.1.am.mk

Vesicle trafficking > post-Golgi trafficking > vesicle tethering > RAB-GTPase activities > G-class RAB GTPase (5):
- Zjn_sc00012.1.g03080.1.sm.mkhc
- Zjn_sc00012.1.g03820.1.sm.mkhc
- Zjn_sc00011.1.g01620.1.sm.mkhc
- Zjn_sc00029.1.g04050.1.am.mkhc
- Zjn_sc00027.1.g04290.1.sm.mkhc

Vesicle trafficking > post-Golgi trafficking > vesicle tethering > RAB-GTPase activities > H-class RAB GTPase (3):
Zjn_sc00044.1.g02190.1.am.mk, Zjn_sc00060.1.g01320.1.am.mkhc, Zjn_sc00003.1.g09740.1.am.mkhc
